AGORA2 Acetivibrio ethanolgignens ACET 33324: Exchange/demand reaction
Organism: Acetivibrio ethanolgignens ACET 33324
129 reactions and 112 genes.

1. Demand for ATP, Cytosolic
   ATP + H2O => ADP + H+ + phosphate  (cytosol)
   MetaNetX MNXR892

2. DNA replication
   => DNA replication  (cytosol)
   Genes: unknown gene and (ASU35_RS10130 or ASU35_RS01010) and unknown gene and ASU35_RS14880 and ASU35_RS01105 and ASU35_RS03470 and ASU35_RS10290 and ASU35_RS08350 and (ASU35_RS00400 or ASU35_RS15000) and ASU35_RS10955 and ASU35_RS11320 and (ASU35_RS10310 or ASU35_RS03790) and ASU35_RS14365 and ASU35_RS08345 and unknown gene and (ASU35_RS03785 or ASU35_RS10315) and ASU35_RS00425 and unknown gene and (ASU35_RS09610 or ASU35_RS14530) and ASU35_RS10295 and ASU35_RS15130 and (ASU35_RS14945 or ASU35_RS06830) and ASU35_RS14570

3. Protein biosynthesis
   => Protein biosynthesis  (cytosol)
   Genes: ASU35_RS00635 and ASU35_RS09605 and ASU35_RS11630 and ASU35_RS17360 and ASU35_RS14855 and ASU35_RS12250 and ASU35_RS05935 and ASU35_RS05965 and (ASU35_RS15555 or ASU35_RS14615 or ASU35_RS06995) and ASU35_RS06125 and ASU35_RS11625 and ASU35_RS06005 and ASU35_RS06120 and ASU35_RS14525 and ASU35_RS05990 and ASU35_RS05950 and ASU35_RS13040 and ASU35_RS05985 and ASU35_RS14410 and ASU35_RS06000 and ASU35_RS05930 and ASU35_RS13020 and ASU35_RS08435 and ASU35_RS10285 and ASU35_RS11330 and ASU35_RS15655 and ASU35_RS15595 and ASU35_RS12900 and ASU35_RS05975 and ASU35_RS14535 and ASU35_RS06110 and ASU35_RS06555 and ASU35_RS06185 and ASU35_RS14295 and ASU35_RS12255 and ASU35_RS04725 and ASU35_RS05910 and ASU35_RS14105 and ASU35_RS11480 and ASU35_RS06835 and ASU35_RS06190 and ASU35_RS05925 and ASU35_RS05915 and (ASU35_RS13665 or ASU35_RS13045) and ASU35_RS06135 and ASU35_RS10210 and ASU35_RS04200 and ASU35_RS05905 and ASU35_RS14560 and ASU35_RS03585 and ASU35_RS05970 and ASU35_RS09765 and ASU35_RS09150 and ASU35_RS13035 and ASU35_RS14435 and ASU35_RS08050 and ASU35_RS06485 and ASU35_RS15660 and ASU35_RS04485 and ASU35_RS05945 and ASU35_RS05980 and ASU35_RS05920 and ASU35_RS05960 and ASU35_RS05995 and ASU35_RS13030 and ASU35_RS13670 and unknown genes and ASU35_RS04210 and ASU35_RS15615 and ASU35_RS05955 and ASU35_RS16945 and ASU35_RS14110 and unknown gene and ASU35_RS06115 and ASU35_RS05940 and ASU35_RS07475

4. RNA transcription
   => RNA transcription  (cytosol)
   Genes: unknown genes and ASU35_RS05535 and unknown gene and ASU35_RS10280 and ASU35_RS04490 and unknown gene and ASU35_RS06130 and ASU35_RS03465 and (ASU35_RS10125 or ASU35_RS17395) and ASU35_RS12280 and ASU35_RS16905 and ASU35_RS12275

Boundary reactions, cytosol, leaves the system: 2-(Hydroxymethyl)phenol; 4-Hydroxy-benzyl alcohol; 5-deoxyribose; Hydroquinone; Biotin.

Boundary reactions, extracellular space, both ways: 1,2-Diacyl-sn-glycerol (dioctadecanoyl, n-C18:0); meso-2,6-Diaminoheptanedioate; L-cysteate(1-); Acetate; Acetaldehyde; N-acetyl-D-glucosamine; Adenosylcobalamin; L-alanine; L-alanyl-L-aspartate; L-alanyl-L-glutamine; L-alanyl-L-glutamate; L-alanylglycine; L-alanyl-L-histidine; L-alanyl-L-leucine; L-alanyl-L-threonine; L-arabinose; Arbutin; L-arginine; Arsenobetaine; Biotin; butanesulfonate; calcium(2+); Cob(I)alamin; Cob(II)alamin; Cadmium; L-cysteinylglycine; Chloride; Carbon dioxide; Co2+; chromate; Cu2+; Dextrin; ethanesulfonate; Ethanol; Fe2+; Fe3+; Ferrichrome; Folate; Formate; D-Fructose; D-Galactose; galactitol; D-Glucosamine; D-glucose; L-glutamate; Glycyl-L-asparagine; Glycyl-L-aspartate; glycine betaine; Gly-Cys; Glycyl-L-glutamine; Glycyl-L-glutamate; Glycylleucine; Glycyl-L-methionine; Glycylphenylalanine; Glycylproline; Glycyl-L-tyrosine; proton; Hydrogen; Water; hexanesulfonate; Hg2+; Hypoxanthine; L-isoleucine; Isethionic acid; potassium; Lactose; L-leucine; Maltose; Maltohexaose; maltotriose; D-Mannose; mannotriose (beta-1,4); D-Methionine; L-methionine; L-methionyl-L-alanine; L-methionine-R-sulfoxide; L-Methionine Sulfoxide; magnesium; Mn2+; D-Mannitol; 3-(n-Morpholino)Propanesulfonic Acid; Menaquinone 7; methanesulfonate; Sodium; Ammonium; NMN; Nitrate; O2; Ornithine; Lead; L-phenylalanine; Protoheme; hydrogenphosphate; (R)-Pantothenate; L-proline; Putrescine; Pyruvate; Riboflavin; Salicin; D-glucitol; L-serine; Siroheme; sulfate; Spermidine; starch, structure 1 (1,6-{7[1,4-Glc], 4[1,4-Glc]}); starch, structure 2 (1,6-{2[1,4-Glc], [1,4-Glc]}); Succinate; Sucrose; sulfoacetate; Taurine; Thiamin; Trehalose; L-tryptophan; L-tyrosine; uracil; L-valine; Xanthine; Zinc.

Boundary reactions, cytosol, both ways: Produced biomass; Peptidoglycan polymer (n-1 subunits).